# Toxoplasmosis - Colobus angolensis palliatus (Angola colobus)
KEGG pathway cang05145
Organism: Colobus angolensis palliatus (Angola colobus) (Eukaryotes > Animals > Mammals > Primates)
Derived from the reference map by orthology, which does not show that the pathway is active here.
Class: Human Diseases > Infectious disease: parasitic

## Interactions and regulation (reference wiring, genes placed by orthology)
  IFNG binds IFNGR1/IFNGR2.
  IFNGR1/IFNGR2 binds JAK1/JAK2.
  JAK1/JAK2 activates STAT1 by phosphorylation.
  STAT1 activates CIITA.
  STAT1 induces expression of IRGM and NOS2.
  CIITA induces expression of 105501359 [MHC2] group (105501359 [MHC2], 105501360 [MHC2], 105501361 [MHC2], 105502761 [MHC2], 105513785 [MHC2], 105513786 [MHC2], 105513788 [MHC2], 105513789 [MHC2], 105513790 [MHC2], 105513791 [MHC2], 105513797 [MHC2], 105513798 [MHC2], 105513800 [MHC2], 105513801 [MHC2], 105513802 [MHC2], 105514240 [MHC2], 105514272 [MHC2], 105514273 [MHC2]).
  LY96 binds TLR4.
  TLR4 activates MYD88.
  MYD88 activates IRAK1/IRAK4.
  IRAK1/IRAK4 activates TRAF6.
  TRAF6 activates the complex of TAB1/TAB2 + MAP3K7.
  SOCS1 inhibits JAK1/JAK2 by binding.
  LAMB1 group (LAMB1, LAMA2, LAMA1, LAMA5, LAMA3, LAMA4, LAMB2, LAMB3, LAMB4, LAMC2, LAMC3, 105511892 [LAMC1]) binds ITGA6/ITGB1.
  HSPA8 group (HSPA8, HSPA1A, HSPA1L, HSPA6) binds 105524473 [TLR2].
  105524473 [TLR2] activates MYD88.
  MAP3K7 activates MAP2K3/MAP2K6 and CHUK/IKBKB/IKBKG by phosphorylation.
  MAP3K7 indirectly activates MAPK8/MAPK10/MAPK9 and MAPK3/MAPK1 by phosphorylation.
  MAP2K3/MAP2K6 activates MAPK11 group (MAPK11, MAPK12, MAPK14, MAPK13) by phosphorylation.
  CHUK/IKBKB/IKBKG phosphorylates NFKBIA/NFKBIB.
  NFKBIA/NFKBIB dissociates from NFKB1/RELA.
  NFKB1/RELA induces expression of NOS2, IL12A/IL12B, TNF, BCL2/BCL2L1 and BIRC3 group (BIRC3, BIRC2, XIAP, BIRC7).
  BIRC3 group inhibits CASP9 and CASP3.
  CASP9 activates CASP3.
  TNF binds TNFRSF1A.
  TNFRSF1A indirectly activates CASP8.
  CASP8 activates CASP3.
  CD40LG binds CD40.
  CD40 indirectly induces expression of IL12A/IL12B.
  GNAI1 group (GNAI1, GNAI2, GNAI3, GNAO1) indirectly activates PIK3CG/PIK3R5/PIK3R6.
  PIK3CG/PIK3R5/PIK3R6 activates PDPK1 via Phosphatidylinositol-3,4,5-trisphosphate.
  PDPK1 activates AKT1/AKT2/AKT3 by phosphorylation.
  AKT1/AKT2/AKT3 inhibits BAD by phosphorylation.
  105509147 [CYC] group (105509147 [CYC], 105509351 [CYC], 105516629 [CYC], 105521896 [CYC]) activates CASP9.
  PPIF activates CCR5.
  CCR5 activates GNAI1 group.
  GNAI1 group indirectly induces expression of IL12A/IL12B.
  ALOX5 is linked to Lipoxin A4 (relation type not given).
  IL10 binds IL10RA/IL10RB.
  IL10RA/IL10RB binds JAK1/TYK2.
  JAK1/TYK2 activates STAT3 by phosphorylation.
  STAT3 indirectly represses expression of IL12A/IL12B.

## Genes
  ALOX5 (105517726): arachidonate 5-lipoxygenase [K00461; EC 1.13.11.34]
  BAD (105512212): bcl2-associated agonist of cell death [K02158]
  BCL2 (105520028): apoptosis regulator Bcl-2 [K02161]
  CASP3 (105524344): caspase-3 [K02187; EC 3.4.22.56]
  NFKB1 (105512675): nuclear factor NF-kappa-B p105 subunit [K02580]
  NFKBIB (105519218): NF-kappa-B inhibitor beta [K02581]
  TNF (105513728): tumor necrosis factor [K03156]
  TNFRSF1A (105518659): tumor necrosis factor receptor superfamily member 1A [K03158]
  CD40 (105502405): tumor necrosis factor receptor superfamily member 5 isoform X1 [K03160]
  CD40LG (105516531): CD40 ligand isoform X1 [K03161]
  TRAF6 (105510802): TNF receptor-associated factor 6 [K03175; EC 2.3.2.27]
  HSPA8 (105501155): heat shock cognate 71 kDa protein isoform X1 [K03283]
  HSPA1A (105513758): heat shock 70 kDa protein 1A/1B isoform X1 [K03283]
  HSPA1L (105513759): heat shock 70 kDa protein 1-like [K03283]
  HSPA6 (105519603): LOW QUALITY PROTEIN: heat shock 70 kDa protein 6 [K03283]
  CCR5 (105509776): C-C chemokine receptor type 5 [K04180]
  MAPK3 (105505634): mitogen-activated protein kinase 3 isoform X1 [K04371; EC 2.7.11.24]
  MAPK1 (105515489): mitogen-activated protein kinase 1 [K04371; EC 2.7.11.24]
  CASP8 (105517408): caspase-8 isoform X1 [K04398; EC 3.4.22.61]
  CASP9 (105510236): caspase-9 isoform X1 [K04399; EC 3.4.22.62]
  TAB1 (105527764): TGF-beta-activated kinase 1 and MAP3K7-binding protein 1 isoform X1 [K04403]
  TAB2 (105515555): TGF-beta-activated kinase 1 and MAP3K7-binding protein 2 [K04404]
  MAP3K7 (105511739): mitogen-activated protein kinase kinase kinase 7 isoform X1 [K04427; EC 2.7.11.25]
  MAP2K3 (105526517): dual specificity mitogen-activated protein kinase kinase 3 isoform X1 [K04432; EC 2.7.12.2]
  MAP2K6 (105505905): dual specificity mitogen-activated protein kinase kinase 6 [K04433; EC 2.7.12.2]
  MAPK8 (105517705): mitogen-activated protein kinase 8 [K04440; EC 2.7.11.24]
  MAPK10 (105518701): mitogen-activated protein kinase 10 isoform X1 [K04440; EC 2.7.11.24]
  MAPK9 (105519528): mitogen-activated protein kinase 9 isoform X1 [K04440; EC 2.7.11.24]
  MAPK11 (105511987): mitogen-activated protein kinase 11 [K04441; EC 2.7.11.24]
  MAPK12 (105512012): mitogen-activated protein kinase 12 [K04441; EC 2.7.11.24]
  MAPK14 (105514175): mitogen-activated protein kinase 14 isoform X1 [K04441; EC 2.7.11.24]
  MAPK13 (105514260): mitogen-activated protein kinase 13 [K04441; EC 2.7.11.24]
  JAK2 (105508462): tyrosine-protein kinase JAK2 isoform X1 [K04447; EC 2.7.10.2]
  AKT1 (105518411): RAC-alpha serine/threonine-protein kinase isoform X1 [K04456; EC 2.7.11.1]
  AKT2 (105519178): RAC-beta serine/threonine-protein kinase [K04456; EC 2.7.11.1]
  AKT3 (105521497): RAC-gamma serine/threonine-protein kinase isoform X1 [K04456; EC 2.7.11.1]
  CHUK (105507149): inhibitor of nuclear factor kappa-B kinase subunit alpha [K04467; EC 2.7.11.10]
  GNAO1 (105525409): guanine nucleotide-binding protein G(o) subunit alpha isoform X1 [K04534]
  BCL2L1 (105524720): bcl-2-like protein 1 [K04570]
  GNAI1 (105501681): guanine nucleotide-binding protein G(i) subunit alpha-1 [K04630]
  GNAI2 (105509681): guanine nucleotide-binding protein G(i) subunit alpha-2 isoform X1 [K04630]
  GNAI3 (105516095): guanine nucleotide-binding protein G(k) subunit alpha [K04630]
  IFNG (105502648): interferon gamma [K04687]
  STAT3 (105503009): signal transducer and activator of transcription 3 [K04692]
  SOCS1 (105525706): suppressor of cytokine signaling 1 [K04694]
  XIAP (105508138): E3 ubiquitin-protein ligase XIAP [K04725; EC 2.3.2.27]
  MYD88 (105519819): myeloid differentiation primary response protein MyD88 isoform X1 [K04729]
  IRAK1 (105521650): interleukin-1 receptor-associated kinase 1 [K04730; EC 2.7.11.1]
  IRAK4 (105507588): interleukin-1 receptor-associated kinase 4 [K04733; EC 2.7.11.1]
  NFKBIA (105500419): NF-kappa-B inhibitor alpha [K04734]
  RELA (105512156): transcription factor p65 [K04735]
  IFNGR1 (105526167): interferon gamma receptor 1 [K05132]
  IFNGR2 (105524763): interferon gamma receptor 2 [K05133]
  IL10RA (105501083): interleukin-10 receptor subunit alpha [K05134]
  IL10RB (105524752): interleukin-10 receptor subunit beta [K05135]
  LY96 (105508316): lymphocyte antigen 96 [K05400]
  IL12A (105523976): interleukin-12 subunit alpha isoform X1 [K05406]
  IL12B (105515783): interleukin-12 subunit beta [K05425]
  IL10 (105508594): interleukin-10 [K05443]
  105511892: laminin subunit gamma-1 [K05635]
  LAMB1 (105516115): laminin subunit beta-1 [K05636]
  LAMA2 (105518612): laminin subunit alpha-2 [K05637]
  LAMA1 (105523104): laminin subunit alpha-1 [K05637]
  ITGB1 (105521847): integrin beta-1 [K05719]
  LAMA5 (105506417): LOW QUALITY PROTEIN: laminin subunit alpha-5 [K06240]
  LAMA3 (105509784): laminin subunit alpha-3 isoform X1 [K06240]
  LAMA4 (105506752): laminin subunit alpha-4 isoform X1 [K06241]
  LAMB2 (105509715): laminin subunit beta-2 [K06243]
  LAMB3 (105508979): laminin subunit beta-3 [K06244]
  LAMB4 (105516136): laminin subunit beta-4 [K06245]
  LAMC2 (105501365): laminin subunit gamma-2 [K06246]
  LAMC3 (105504146): laminin subunit gamma-3 [K06247]
  PDPK1 (105501470): LOW QUALITY PROTEIN: 3-phosphoinositide-dependent protein kinase 1 [K06276; EC 2.7.11.1]
  ITGA6 (105514539): integrin alpha-6 [K06485]
  105501359: HLA class II histocompatibility antigen, DQ beta 1 chain isoform X1 [K06752]
  105501360: HLA class II histocompatibility antigen, DQ alpha 2 chain isoform X1 [K06752]
  105501361: HLA class II histocompatibility antigen, DRB1-4 beta chain-like [K06752]
  105502761: HLA class II histocompatibility antigen, DRB1-4 beta chain isoform X1 [K06752]
  105513785: mamu class II histocompatibility antigen, DR alpha chain isoform X1 [K06752]
  105513786: HLA class II histocompatibility antigen, DRB1-10 beta chain isoform X1 [K06752]
  105513788: HLA class II histocompatibility antigen, DRB1-9 beta chain isoform X1 [K06752]
  105513789: HLA class II histocompatibility antigen, DQ alpha 2 chain isoform X1 [K06752]
  105513790: HLA class II histocompatibility antigen, DQ beta 1 chain-like isoform X1 [K06752]
  105513791: HLA class II histocompatibility antigen, DO beta chain [K06752]
  105513797: HLA class II histocompatibility antigen, DM alpha chain isoform X1 [K06752]
  105513798: HLA class II histocompatibility antigen, DM beta chain isoform X1 [K06752]
  105513800: HLA class II histocompatibility antigen, DO alpha chain isoform X1 [K06752]
  105513801: HLA class II histocompatibility antigen, DP beta 1 chain isoform X1 [K06752]
  105513802: HLA class II histocompatibility antigen, DP alpha 1 chain [K06752]
  105514240: HLA class II histocompatibility antigen, DP beta 1 chain-like [K06752]
  105514272: HLA class II histocompatibility antigen, DP beta 1 chain-like [K06752]
  105514273: HLA class II histocompatibility antigen, DP beta 1 chain-like [K06752]
  IKBKB (105525125): inhibitor of nuclear factor kappa-B kinase subunit beta isoform X1 [K07209; EC 2.7.11.10]
  IKBKG (105527033): NF-kappa-B essential modulator [K07210]
  CIITA (105525672): MHC class II transactivator isoform X1 [K08060; EC 2.7.11.1]
  105509147: cytochrome c-like [K08738]
  105509351: cytochrome c [K08738]
  105516629: cytochrome c-like [K08738]
  105521896: cytochrome c-like [K08738]
  PPIF (105502998): peptidyl-prolyl cis-trans isomerase F, mitochondrial [K09565; EC 5.2.1.8]
  105524473: toll-like receptor 2 [K10159]
  TLR4 (105517525): toll-like receptor 4 isoform X1 [K10160]
  JAK1 (105510845): tyrosine-protein kinase JAK1 [K11217; EC 2.7.10.2]
  TYK2 (105520874): non-receptor tyrosine-protein kinase TYK2 isoform X1 [K11219; EC 2.7.10.2]
  STAT1 (105507777): signal transducer and activator of transcription 1-alpha/beta isoform X1 [K11220]
  LDLR (105520939): low-density lipoprotein receptor [K12473]
  NOS2 (105520008): nitric oxide synthase, inducible [K13241; EC 1.14.13.39]
  TGFB1 (105507882): transforming growth factor beta-1 [K13375]
  TGFB2 (105502787): transforming growth factor beta-2 isoform X1 [K13376]
  TGFB3 (105517128): transforming growth factor beta-3 [K13377]
  IRGM (105504241): immunity-related GTPase family M protein [K14139; EC 3.6.5.-]
  BIRC3 (105500933): baculoviral IAP repeat-containing protein 3 [K16060]
  BIRC2 (105500934): baculoviral IAP repeat-containing protein 2 isoform X1 [K16060]
  BIRC7 (105506343): baculoviral IAP repeat-containing protein 7 isoform X1 [K16061]
  PIK3CG (105516130): phosphatidylinositol 4,5-bisphosphate 3-kinase catalytic subunit gamma isoform [K21289; EC 2.7.1.153]
  PIK3R5 (105523658): phosphoinositide 3-kinase regulatory subunit 5 [K21290]
  PIK3R6 (105523698): phosphoinositide 3-kinase regulatory subunit 6 [K21290]
